One subsystem of EMBL GEMs Lentibacillus jeotgali Grbi, a genome-scale metabolic model of Lentibacillus jeotgali Grbi: 5 reactions and 6 genes.
The model file names no subsystems; reactions are grouped by the subsystem or pathway that their identifiers have in BiGG, VMH, KEGG or MetaCyc, so a group may be only a fragment of its pathway.

1. Isocitrate lyase, EC 4.1.3.1
   Isocitrate → Glyoxylate + Succinate  (cytosol)
   Genes: WP_010532182.1

2. Malate synthase, EC 2.3.3.9
   Acetyl-CoA + Glyoxylate + H2O → CoA + H+ + L-Malate  (cytosol)
   Genes: WP_010531659.1

3. Malic enzyme (NADP), EC 1.1.1.40
   L-Malate + NADP+ → CO2 + NADPH + Pyruvate  (cytosol)
   Genes: WP_010532405.1

4. Inorganic diphosphatase, EC 3.6.1.1
   H2O + Diphosphate → H+ + 2 Phosphate  (cytosol)
   Genes: WP_010529722.1 or WP_010532398.1

5. Phosphoenolpyruvate carboxykinase, EC 4.1.1.49
   ATP + Oxaloacetate → ADP + CO2 + Phosphoenolpyruvate  (cytosol)
   Genes: WP_010532322.1

Genes: WP_010532182.1, WP_010531659.1, WP_010532405.1, WP_010529722.1, WP_010532398.1, WP_010532322.1

Subsystem: Anaplerotic Reactions